Organism: Gemmiger formicilis. Proteins placed by automatic annotation (unreviewed entries).

Sub-pathway: L-isoleucine from 2-oxobutanoate
Step 1 of 4: acetolactate synthase (EC 2.2.1.6). Genes: SAMN02745178_00259 (A0A1T4W9Y8), SAMN02745178_00260 (A0A1T4WA62)
  2 pyruvate + H(+) = (2S)-2-acetolactate + CO2 [RHEA:25249]
Step 2 of 4: ketol-acid reductoisomerase (NADP(+)) (EC 1.1.1.86); ketol-acid reductoisomerase [NAD(P)(+)] (EC 1.1.1.383). Genes: ilvC (SAMN02745178_00258, A0A1T4WAK8)
  (2R)-2,3-dihydroxy-3-methylbutanoate + NADP(+) = (2S)-2-acetolactate + NADPH + H(+) [RHEA:22068]
  (2R,3R)-2,3-dihydroxy-3-methylpentanoate + NADP(+) = (S)-2-ethyl-2-hydroxy-3-oxobutanoate + NADPH + H(+) [RHEA:13493]
Step 3 of 4: dihydroxy-acid dehydratase (EC 4.2.1.9). Genes: ilvD (SAMN02745178_00257, A0A1T4WAJ9)
  (2R)-2,3-dihydroxy-3-methylbutanoate = 3-methyl-2-oxobutanoate + H2O [RHEA:24809]
  (2R,3R)-2,3-dihydroxy-3-methylpentanoate = (S)-3-methyl-2-oxopentanoate + H2O [RHEA:27694]
Step 4 of 4: branched-chain-amino-acid transaminase (EC 2.6.1.42). Genes: SAMN02745178_01897 (A0A1T4XH78)
  L-isoleucine + 2-oxoglutarate = (S)-3-methyl-2-oxopentanoate + L-glutamate [RHEA:24801]
  L-valine + 2-oxoglutarate = 3-methyl-2-oxobutanoate + L-glutamate [RHEA:24813]
  L-leucine + 2-oxoglutarate = 4-methyl-2-oxopentanoate + L-glutamate [RHEA:18321]

Pathway: L-isoleucine biosynthesis (amino-acid biosynthesis) in Gemmiger formicilis.
